Pathway: Human T-cell leukemia virus 1 infection - Suncus etruscus (white-toothed pygmy shrew)
KEGG pathway setr05166
Organism: Suncus etruscus (white-toothed pygmy shrew) (Eukaryotes > Animals > Mammals > Eulipotyphla)
Genes are placed on KEGG's reference pathway by orthology. The organism may not use every step.
Class: Human Diseases > Infectious disease: viral

Interactions and regulation (reference wiring, genes placed by orthology)
  Key: -> activation, -| inhibition, => induced expression, =| repressed expression, --- binding, -+- dissociation, ..> indirect effect, -/- lost interaction, ... state change.
  MYC => CCND2
  ITGAL/ITGB2 --- ICAM1
  ICAM1 -> HRAS/KRAS/NRAS
  HRAS/KRAS/NRAS -> MAP2K1/MAP2K2
  MAP2K1/MAP2K2 -> MAPK3/MAPK1
  ICAM1 --- ITGAL/ITGB2
  CALR -> Calcium cation (indirect effect)
  Calcium cation -> PPP3CC group (PPP3CC, PPP3CA, PPP3CB, PPP3R2, PPP3R1, 126028224 [PPP3C])
  PPP3CC group -> NFATC1 group (NFATC1, NFATC2, NFATC3, NFATC4) (dephosphorylation)
  NFATC1 group => IL2
  CANX -> Calcium cation (indirect effect)
  IL2RB/IL2RG -> JAK1/JAK3
  JAK1/JAK3 -> 126016931 [STAT5A]/126016963 [STAT5B] (phosphorylation)
  126016931 [STAT5A]/126016963 [STAT5B] => IL2
  B2M --- 125995773 [MHC1] group (125995773 [MHC1], 125995779 [MHC1], 125995781 [MHC1], 125995790 [MHC1], 125995959 [MHC1], 125996242 [MHC1], 125996451 [MHC1], 125996455 [MHC1], 126016397 [MHC1])
  FDPS group (FDPS, 125999449 [FDPS], 126006448 [FDPS], 126020738 [FDPS], 126020739 [FDPS]) -> HRAS/KRAS/NRAS (indirect effect)
  126002723 [CDKN2B] -| the complex of CDK4 + CCND1/CCND2/CCND3
  the complex of CDK4 + CCND1/CCND2/CCND3 phosphorylates RB1
  RB1 -+- E2F1/E2F2/E2F3
  MAD1L1 -> the complex of BUB1B + MAD2L1 + BUB3
  MAD2L1 -| CDC20
  BUB1B -| JUN
  JUN => MMP7
  ANAPC1 group (ANAPC1, ANAPC2, CDC27, ANAPC4, ANAPC5, CDC16, ANAPC7, CDC23, ANAPC10, ANAPC11, CDC26, ANAPC13, ANAPC15, ANAPC16, 126008581 [APC15], 126013226 [APC16]) -| CCNB2 (ubiquitination)
  ATM/ATR -> CHEK1/CHEK2 (phosphorylation)
  CHEK1/CHEK2 -> TP53 (phosphorylation)
  TP53 => CDKN1A
  CDKN1A -| the complex of CCNA2 group (CCNA2, CCNA1, CCNE2, CCNE1, 126015667 [CCNE]) + CDK2
  the complex of CCNA2 group + CDK2 phosphorylates RB1
  TNF -> TNFRSF1A
  TNFRSF1A -> MAP3K1; MAP3K3 (indirect effect)
  MAP3K3 -> the complex of IKBKB + IKBKG + CHUK (phosphorylation)
  the complex of IKBKB + IKBKG + CHUK phosphorylates NFKBIA
  NFKBIA -+- NFKB1/RELA
  NFKB1/RELA => IL2; IL15; LTA; BCL2L1; XIAP
  MAP3K1 -> MAP2K4 (phosphorylation)
  MAP2K4 -> MAPK9/MAPK10/MAPK8 (phosphorylation)
  MAPK9/MAPK10/MAPK8 -> JUN (phosphorylation)
  IL1R1/IL1R2 -> MAP3K3 (indirect effect)
  PIK3R1 group (PIK3R1, PIK3R3, PIK3R2, PIK3CD, PIK3CB, PIK3CA) -> Phosphatidylinositol-3,4,5-trisphosphate
  Phosphatidylinositol-3,4,5-trisphosphate -> AKT3/AKT2/AKT1
  AKT3/AKT2/AKT1 -> JUN; the complex of IKBKB + IKBKG + CHUK (indirect effect)
  DLG1 -> PTEN
  PTEN -| Phosphatidylinositol-3,4,5-trisphosphate
  126015814 [CD3D]/126015614 [CD3E]/126015813 [CD3G] -> MAP3K3 (indirect effect)
  LTBR -> MAP3K14 (indirect effect)
  MAP3K14 -> CHUK (phosphorylation)
  CHUK -> RELB/NFKB2
  RELB/NFKB2 => IL2; IL15; LTA; BCL2L1; XIAP
  CD40 -> MAP3K14 (indirect effect)
  TNFRSF13C -> MAP3K14 (indirect effect)
  IKBKG -> CHUK
  TGFB1/TGFB2/TGFB3 -> TGFBR1/TGFBR2
  TGFBR1/TGFBR2 -> SMAD2/SMAD3 (phosphorylation)
  ADCY1 group (ADCY1, ADCY2, ADCY3, ADCY4, ADCY5, ADCY6, ADCY7, ADCY8, ADCY9) -> 3',5'-Cyclic AMP
  3',5'-Cyclic AMP -> PRKACB/PRKACA
  PRKACB/PRKACA -> CREB1 group (CREB1, CREB3, CREB3L2, CREB3L1, CREB3L4, CREB3L3, ATF2, ATF4, CREB5, ATF6B, 126006901 [ATF2]) (phosphorylation)
  CREB1 group => CCND1
  NFYB/126021846 [NFYB] => 125995697 [MHC2] group (125995697 [MHC2], 125995698 [MHC2], 125995700 [MHC2], 125995701 [MHC2], 125995706 [MHC2], 125995802 [MHC2], 125995804 [MHC2], 125995805 [MHC2], 125995808 [MHC2], 125995810 [MHC2], 125995811 [MHC2], 125995812 [MHC2], 125995813 [MHC2])
  the complex of SRF + ELK4 group (ELK4, ELK1, SPI1, ETS1, ETS2) => FOS; EGR1; FOSL1; EGR2
  TCF3 => POLB/126006741 [POLB]; LCK; BAX; CDKN2C
  MYC => TERT

Genes
  125999449: farnesyl pyrophosphate synthase-like [K00787; EC 2.5.1.1, 2.5.1.10]
  126006448: farnesyl pyrophosphate synthase-like [K00787; EC 2.5.1.1, 2.5.1.10]
  FDPS (126020728): farnesyl pyrophosphate synthase isoform X1 [K00787; EC 2.5.1.1, 2.5.1.10]
  126020738: farnesyl pyrophosphate synthase-like [K00787; EC 2.5.1.1, 2.5.1.10]
  126020739: farnesyl pyrophosphate synthase-like isoform X1 [K00787; EC 2.5.1.1, 2.5.1.10]
  PIK3CD (126011501): phosphatidylinositol 4,5-bisphosphate 3-kinase catalytic subunit delta isoform [K00922; EC 2.7.1.153]
  PIK3CB (126012035): phosphatidylinositol 4,5-bisphosphate 3-kinase catalytic subunit beta isoform [K00922; EC 2.7.1.153]
  PIK3CA (126012036): phosphatidylinositol 4,5-bisphosphate 3-kinase catalytic subunit alpha isoform [K00922; EC 2.7.1.153]
  PTEN (125995101): phosphatidylinositol 3,4,5-trisphosphate 3-phosphatase and dual-specificity protein phosphatase PTEN [K01110; EC 3.1.3.16, 3.1.3.48, 3.1.3.67]
  MMP7 (126016063): matrilysin [K01397; EC 3.4.24.23]
  CDK4 (126022235): cyclin-dependent kinase 4 [K02089; EC 2.7.11.22]
  BAX (126027215): apoptosis regulator BAX isoform X1 [K02159]
  BUB3 (125994942): mitotic checkpoint protein BUB3 isoform X1 [K02180]
  CDK2 (126023016): cyclin-dependent kinase 2 isoform X1 [K02206; EC 2.7.11.22]
  CHEK1 (126016046): serine/threonine-protein kinase Chk1 [K02216; EC 2.7.11.1]
  POLB (126006489): DNA polymerase beta [K02330; EC 2.7.7.7, 4.2.99.-]
  126006741: DNA polymerase beta-like [K02330; EC 2.7.7.7, 4.2.99.-]
  ESPL1 (126022452): separin [K02365; EC 3.4.22.49]
  MAD2L1 (126027922): mitotic spindle assembly checkpoint protein MAD2A [K02537]
  NFKB1 (126027544): nuclear factor NF-kappa-B p105 subunit [K02580]
  PIK3R1 (126001552): LOW QUALITY PROTEIN: phosphatidylinositol 3-kinase regulatory subunit alpha [K02649]
  PIK3R3 (126011086): phosphatidylinositol 3-kinase regulatory subunit gamma isoform X1 [K02649]
  PIK3R2 (126030200): phosphatidylinositol 3-kinase regulatory subunit beta [K02649]
  ETS1 (126015652): protein C-ets-1 isoform X1 [K02678]
  HRAS (126019084): GTPase HRas [K02833]
  TBPL2 (126003911): transcription initiation factor TFIID TATA-box-binding protein [K03120]
  TBP (126024753): transcription initiation factor TFIID TATA-box-binding protein [K03120]
  TBPL1 (126029719): transcription initiation factor TFIID TATA-box-binding protein [K03120]
  TNF (125996221): tumor necrosis factor [K03156]
  TNFRSF1A (126006951): LOW QUALITY PROTEIN: tumor necrosis factor receptor superfamily member 1A [K03158]
  LTBR (126006571): tumor necrosis factor receptor superfamily member 3 [K03159]
  CD40 (126018394): tumor necrosis factor receptor superfamily member 5 [K03160]
  ANAPC1 (126024013): LOW QUALITY PROTEIN: anaphase-promoting complex subunit 1 [K03348]
  ANAPC2 (126020166): anaphase-promoting complex subunit 2 [K03349]
  CDC27 (126016868): cell division cycle protein 27 homolog isoform X1 [K03350]
  ANAPC4 (126032339): anaphase-promoting complex subunit 4 [K03351]
  ANAPC5 (126030568): anaphase-promoting complex subunit 5 [K03352]
  CDC16 (126015563): cell division cycle protein 16 homolog [K03353]
  ANAPC7 (126030592): anaphase-promoting complex subunit 7 isoform X1 [K03354]
  CDC23 (126027026): cell division cycle protein 23 homolog [K03355]
  ANAPC10 (126003797): anaphase-promoting complex subunit 10 [K03357]
  ANAPC11 (126013861): anaphase-promoting complex subunit 11 [K03358]
  CDC26 (126024660): anaphase-promoting complex subunit CDC26 [K03359]
  CDC20 (126011120): LOW QUALITY PROTEIN: cell division cycle protein 20 homolog [K03363]
  PRKACB (126005939): cAMP-dependent protein kinase catalytic subunit beta isoform X1 [K04345; EC 2.7.11.11]
  PRKACA (126030328): cAMP-dependent protein kinase catalytic subunit alpha [K04345; EC 2.7.11.11]
  PPP3CC (126003300): serine/threonine-protein phosphatase 2B catalytic subunit gamma isoform [K04348; EC 3.1.3.16]
  PPP3CA (126027877): protein phosphatase 3 catalytic subunit alpha isoform X1 [K04348; EC 3.1.3.16]
  126028224: protein phosphatase 3 catalytic subunit alpha-like [K04348; EC 3.1.3.16]
  PPP3CB (126030882): serine/threonine-protein phosphatase 2B catalytic subunit beta isoform isoform X1 [K04348; EC 3.1.3.16]
  MAP2K1 (126021920): dual specificity mitogen-activated protein kinase kinase 1 [K04368; EC 2.7.12.2]
  MAP2K2 (126029670): dual specificity mitogen-activated protein kinase kinase 2 [K04369; EC 2.7.12.2]
  MAPK3 (126029893): mitogen-activated protein kinase 3 [K04371; EC 2.7.11.24]
  MAPK1 (126033704): mitogen-activated protein kinase 1 [K04371; EC 2.7.11.24]
  ATF4 (126006324): cyclic AMP-dependent transcription factor ATF-4 [K04374]
  ELK1 (125999215): ETS domain-containing protein Elk-1 [K04375]
  ELK4 (126004544): LOW QUALITY PROTEIN: ETS domain-containing protein Elk-4 [K04376]
  MYC (125997181): myc proto-oncogene protein [K04377]
  SRF (125996561): serum response factor [K04378]
  FOS (126004042): protein c-Fos [K04379]
  IL1R1 (126024218): interleukin-1 receptor type 1 [K04386]
  IL1R2 (126024495): interleukin-1 receptor type 2 [K04387]
  TGFBR2 (125997897): TGF-beta receptor type-2 [K04388; EC 2.7.11.30]
  MAP3K1 (126001850): mitogen-activated protein kinase kinase kinase 1 [K04416; EC 2.7.11.25]
  MAP3K3 (126017334): mitogen-activated protein kinase kinase kinase 3 isoform X1 [K04421; EC 2.7.11.25]
  MAP2K4 (126013713): dual specificity mitogen-activated protein kinase kinase 4 isoform X1 [K04430; EC 2.7.12.2]
  MAPK9 (126015663): mitogen-activated protein kinase 9 isoform X1 [K04440; EC 2.7.11.24]
  MAPK10 (126032054): mitogen-activated protein kinase 10 isoform X1 [K04440; EC 2.7.11.24]
  MAPK8 (126033690): mitogen-activated protein kinase 8 isoform X1 [K04440; EC 2.7.11.24]
  NFATC1 (126020311): nuclear factor of activated T-cells, cytoplasmic 1 [K04446]
  JUN (126010979): transcription factor Jun [K04448]
  126006901: cyclic AMP-dependent transcription factor ATF-2 [K04450]
  ATF2 (126009077): cyclic AMP-dependent transcription factor ATF-2 isoform X1 [K04450]
  TP53 (125998025): LOW QUALITY PROTEIN: cellular tumor antigen p53 [K04451]
  AKT3 (126013417): RAC-gamma serine/threonine-protein kinase isoform X1 [K04456; EC 2.7.11.1]
  AKT2 (126028133): RAC-beta serine/threonine-protein kinase [K04456; EC 2.7.11.1]
  AKT1 (126033346): RAC-alpha serine/threonine-protein kinase [K04456; EC 2.7.11.1]
  MAP3K14 (126016597): mitogen-activated protein kinase kinase kinase 14 [K04466; EC 2.7.11.25]
  CHUK (126033816): inhibitor of nuclear factor kappa-B kinase subunit alpha [K04467; EC 2.7.11.10]
  NFKB2 (126033811): nuclear factor NF-kappa-B p100 subunit [K04469]
  125998781: LOW QUALITY PROTEIN: CREB-binding protein-like [K04498; EC 2.3.1.48]
  125998783: LOW QUALITY PROTEIN: histone lysine acetyltransferase CREBBP-like [K04498; EC 2.3.1.48]
  CREBBP (126001218): CREB-binding protein [K04498; EC 2.3.1.48]
  EP300 (126006193): histone acetyltransferase p300 isoform X1 [K04498; EC 2.3.1.48]
  SMAD2 (126020080): mothers against decapentaplegic homolog 2 [K04500]
  SMAD4 (126020077): mothers against decapentaplegic homolog 4 [K04501]
  FOSL1 (126018082): fos-related antigen 1 isoform X1 [K04502]
  CCND1 (126019074): G1/S-specific cyclin-D1 [K04503]
  BCL2L1 (126017437): bcl-2-like protein 1 [K04570]
  TGFBR1 (126003919): TGF-beta receptor type-1 [K04674; EC 2.7.11.30]
  126002723: cyclin-dependent kinase inhibitor 2B [K04685]
  XIAP (125999096): E3 ubiquitin-protein ligase XIAP [K04725; EC 2.3.2.27]
  ATM (126016124): LOW QUALITY PROTEIN: serine-protein kinase ATM [K04728; EC 2.7.11.1]
  NFKBIA (125998702): NF-kappa-B inhibitor alpha [K04734]
  RELA (126019025): transcription factor p65 [K04735]
  IL2RB (126006925): interleukin-2 receptor subunit beta [K05069]
  IL2RG (125999240): cytokine receptor common subunit gamma [K05070]
  TNFRSF13C (126006912): tumor necrosis factor receptor superfamily member 13C [K05151]
  IL2 (126004457): interleukin-2 [K05429]
  IL15 (126003811): interleukin-15 [K05433]
  LTA (125996224): lymphotoxin-alpha [K05468]
  ITGAL (126029883): integrin alpha-L [K05718]
  TSPO2 (125995759): translocator protein 2 [K05770]
  TSPO (126006321): translocator protein [K05770]
  LCK (126011131): tyrosine-protein kinase Lck isoform X1 [K05856; EC 2.7.10.2]
  VDAC1 (126027768): voltage-dependent anion-selective channel protein 1 [K05862]
  SLC25A5 (125999532): ADP/ATP translocase 2 [K05863]
  SLC25A6 (126000571): ADP/ATP translocase 3 [K05863]
  SLC25A31 (126003777): ADP/ATP translocase 4 [K05863]
  SLC25A4 (126006857): ADP/ATP translocase 1 [K05863]
  CREB1 (126008959): cyclic AMP-responsive element-binding protein 1 [K05870]
  KAT2B (125998211): LOW QUALITY PROTEIN: histone acetyltransferase KAT2B [K06062; EC 2.3.1.48]
  KAT2A (126016826): histone acetyltransferase KAT2A isoform X1 [K06062; EC 2.3.1.48]
  PPP3R2 (126012641): calcineurin subunit B type 2 [K06268]
  PPP3R1 (126024674): calcineurin subunit B type 1 [K06268]
  TLN1 (126008648): talin-1 isoform X1 [K06271]
  TLN2 (126008753): talin-2 isoform X1 [K06271]
  126015814: T-cell surface glycoprotein CD3 delta chain [K06450]
  126015614: T-cell surface glycoprotein CD3 epsilon chain [K06451]
  126015813: T-cell surface glycoprotein CD3 gamma chain [K06452]
  CD4 (126006959): T-cell surface glycoprotein CD4 [K06454]
  ITGB2 (126025916): integrin beta-2 [K06464]
  ICAM1 (126030162): intercellular adhesion molecule 1 [K06490]
  RB1 (126016198): retinoblastoma-associated protein isoform X1 [K06618]
  E2F3 (125996177): transcription factor E2F3 [K06620]
  CDKN2C (126011297): cyclin-dependent kinase 4 inhibitor C [K06622]
  CDKN1A (125996497): cyclin-dependent kinase inhibitor 1 [K06625]
  CCNE2 (126008735): G1/S-specific cyclin-E2 [K06626]
  126015667: G1/S-specific cyclin-E1-like [K06626]
  CCNE1 (126028468): G1/S-specific cyclin-E1 [K06626]
  CCNA2 (126004459): cyclin-A2 [K06627]
  CCNA1 (126016279): cyclin-A1 [K06627]
  BUB1B (126024569): mitotic checkpoint serine/threonine-protein kinase BUB1 beta [K06637; EC 2.7.11.1]
  ATR (126026244): serine/threonine-protein kinase ATR [K06640; EC 2.7.11.1]
  CHEK2 (126030601): serine/threonine-protein kinase Chk2 [K06641; EC 2.7.11.1]
  MAD1L1 (126030390): mitotic spindle assembly checkpoint protein MAD1 [K06679]
  NRP1 (126013948): neuropilin-1 isoform X1 [K06724]
  125995773: H-2 class I histocompatibility antigen, Q10 alpha chain-like [K06751]
  125995779: patr class I histocompatibility antigen, B-2 alpha chain-like [K06751]
  125995781: class I histocompatibility antigen, Gogo-C*0203 alpha chain-like [K06751]
  125995790: HLA class I histocompatibility antigen, alpha chain G-like [K06751]
  125995959: H-2 class I histocompatibility antigen, Q10 alpha chain-like [K06751]
  125996242: class I histocompatibility antigen, Gogo-B*0103 alpha chain-like [K06751]
  125996451: patr class I histocompatibility antigen, A-2 alpha chain-like isoform X1 [K06751]
  125996455: class I histocompatibility antigen, Gogo-B*0103 alpha chain-like [K06751]
  126016397: popy Class I histocompatibility antigen, A-1 alpha chain-like [K06751]
  125995697: DLA class II histocompatibility antigen, DR-1 beta chain-like isoform X1 [K06752]
  125995698: mamu class II histocompatibility antigen, DR alpha chain [K06752]
  125995700: DLA class II histocompatibility antigen, DR-1 beta chain-like [K06752]
  125995701: DLA class II histocompatibility antigen, DR-1 beta chain-like [K06752]
  125995706: HLA class II histocompatibility antigen, DR beta 3 chain-like [K06752]
  125995802: DLA class II histocompatibility antigen, DR-1 beta chain-like [K06752]
  125995804: DLA class II histocompatibility antigen, DR-1 beta chain-like [K06752]
  125995805: LOW QUALITY PROTEIN: H-2 class II histocompatibility antigen, E-S beta chain-like [K06752]
  125995808: LOW QUALITY PROTEIN: boLa class II histocompatibility antigen, DQB*0101 beta chain-like [K06752]
  125995810: HLA class II histocompatibility antigen, DM beta chain [K06752]
  125995811: HLA class II histocompatibility antigen, DM alpha chain [K06752]
  125995812: HLA class II histocompatibility antigen, DP alpha 1 chain-like [K06752]
  125995813: HLA class II histocompatibility antigen, DP beta 1 chain-like [K06752]
  IKBKB (126006407): inhibitor of nuclear factor kappa-B kinase subunit beta isoform X1 [K07209; EC 2.7.11.10]
  IKBKG (125999080): NF-kappa-B essential modulator isoform X1 [K07210]
  SLC2A1 (126011106): solute carrier family 2, facilitated glucose transporter member 1 [K07299]
  KRAS (126022823): GTPase KRas isoform X1 [K07827]
  NRAS (125997372): GTPase NRas [K07828]
  RAN (126002038): GTP-binding nuclear protein Ran [K07936]
  126028093: GTP-binding nuclear protein Ran-like [K07936]
  ADCY1 (126029834): adenylate cyclase type 1 [K08041; EC 4.6.1.1]
  ADCY2 (126000769): adenylate cyclase type 2 [K08042; EC 4.6.1.1]
  ADCY3 (126024026): adenylate cyclase type 3 [K08043; EC 4.6.1.1]
  ADCY4 (126001049): adenylate cyclase type 4 [K08044; EC 4.6.1.1]
  ADCY5 (126026247): adenylate cyclase type 5 [K08045; EC 4.6.1.1]
  ADCY6 (126022668): adenylate cyclase type 6 [K08046; EC 4.6.1.1]
  ADCY7 (126027080): adenylate cyclase type 7 [K08047; EC 4.6.1.1]
  ADCY8 (125997104): adenylate cyclase type 8 isoform X1 [K08048; EC 4.6.1.1]
  ADCY9 (126001221): adenylate cyclase type 9 [K08049; EC 4.6.1.1]
  CANX (126015645): calnexin isoform X1 [K08054]
  B2M (126020914): beta-2-microglobulin [K08055]
  CALR (126030251): calreticulin [K08057]
  126021846: nuclear transcription Y subunit beta [K08065]
  NFYB (126022323): nuclear transcription Y subunit beta [K08065]
  TRRAP (126030368): transformation/transcription domain-associated protein [K08874]
  CREB5 (126020515): cyclic AMP-responsive element-binding protein 5 [K09047]
  CREB3 (126009210): LOW QUALITY PROTEIN: cyclic AMP-responsive element-binding protein 3 [K09048]
  CREB3L2 (126012179): cyclic AMP-responsive element-binding protein 3-like protein 2 [K09048]
  CREB3L1 (126017927): cyclic AMP-responsive element-binding protein 3-like protein 1 [K09048]
  CREB3L4 (126020129): cyclic AMP-responsive element-binding protein 3-like protein 4 [K09048]
  CREB3L3 (126029685): cyclic AMP-responsive element-binding protein 3-like protein 3 [K09048]
  ATF6B (125996226): cyclic AMP-dependent transcription factor ATF-6 beta [K09049]
  TCF3 (126029617): transcription factor E2-alpha isoform X1 [K09063]
  EGR1 (126027028): early growth response protein 1 [K09203]
  RELB (126028569): transcription factor RelB [K09253]
  MSX2 (126012245): homeobox protein MSX [K09341]
  MSX1 (126032111): homeobox protein MSX [K09341]
  E2F2 (126011154): transcription factor E2F2 [K09389]
  SPI1 (126017829): transcription factor PU.1 isoform X1 [K09438]
  CCND2 (126006674): G1/S-specific cyclin-D2 [K10151]
  CCND3 (125995979): G1/S-specific cyclin-D3 isoform X1 [K10152]
  TERT (126001801): telomerase reverse transcriptase [K11126; EC 2.7.7.49]
  JAK1 (126010825): tyrosine-protein kinase JAK1 [K11217; EC 2.7.10.2]
  JAK3 (126030203): tyrosine-protein kinase JAK3 [K11218; EC 2.7.10.2]
  126016931: signal transducer and activator of transcription 5A [K11223]
  126016963: signal transducer and activator of transcription 5B [K11224]
  KAT5 (126019021): histone acetyltransferase KAT5 isoform X1 [K11304; EC 2.3.1.48]
  DLG1 (126012126): disks large homolog 1 isoform X1 [K12076]
  ANAPC13 (126012194): anaphase-promoting complex subunit 13 [K12456]
  EGR2 (126033633): E3 SUMO-protein ligase EGR2 isoform X1 [K12496]
  TGFB1 (126028183): transforming growth factor beta-1 proprotein [K13375]
  TGFB2 (126003348): transforming growth factor beta-2 proprotein isoform X1 [K13376]
  TGFB3 (126004037): transforming growth factor beta-3 proprotein isoform X1 [K13377]
  XPO1 (126024339): exportin-1 [K14290]
  126027649: voltage-dependent anion-selective channel protein 2 [K15040]
  VDAC2 (126030929): voltage-dependent anion-selective channel protein 2 [K15040]
  126003391: voltage-dependent anion-selective channel protein 3 [K15041]
  VDAC3 (126006491): voltage-dependent anion-selective channel protein 3 [K15041]
  126024144: voltage-dependent anion-selective channel protein 3-like [K15041]
  RANBP3 (126029744): Ran-binding protein 3 [K15304]
  VAC14 (126027354): vacuole morphology and inheritance protein 14 [K15305]
  RANBP1 (125995105): Ran-binding protein 1 [K15306]
  GPS2 (125998012): G protein pathway suppressor 2 isoform X1 [K15307]
  ZFP36 (126028150): tristetraprolin [K15308]
  CRTC1 (126031012): CREB-regulated transcription coactivator 1 [K15309]
  CRTC2 (126020792): CREB-regulated transcription coactivator 2 [K16333]
  CRTC3 (126022410): CREB-regulated transcription coactivator 3 [K16334]
  NFATC2 (126019129): nuclear factor of activated T-cells, cytoplasmic 2 [K17332]
  NFATC3 (126027342): nuclear factor of activated T-cells, cytoplasmic 3 isoform X1 [K17333]
  NFATC4 (126001031): nuclear factor of activated T-cells, cytoplasmic 4 isoform X1 [K17334]
  E2F1 (126017556): transcription factor E2F1 [K17454]
  CCNB2 (126009272): G2/mitotic-specific cyclin-B2 [K21770]
  ETS2 (126025596): protein C-ets-2 isoform X1 [K21932]
  SMAD3 (126015505): mothers against decapentaplegic homolog 3 [K23605]
  126008581: anaphase-promoting complex subunit 15-like [K25228]
  ANAPC15 (126018337): anaphase-promoting complex subunit 15 [K25228]
  126013226: anaphase-promoting complex subunit 16 [K25229]
  ANAPC16 (126030975): anaphase-promoting complex subunit 16 [K25229]
